L-leucine degradation in Sparassis crispa

Class: Amino-acid degradation. Proteins placed by automatic annotation (unreviewed entries).

Sub-pathway: (S)-3-hydroxy-3-methylglutaryl-CoA from 3-isovaleryl-CoA
Step 2 of 3: methylcrotonoyl-CoA carboxylase (EC 6.4.1.4). Genes: SCP_0205720 (A0A401GB30)
  3-methylbut-2-enoyl-CoA + hydrogencarbonate + ATP = 3-methyl-(2E)-glutaconyl-CoA + ADP + phosphate + H(+) [RHEA:13589]
